(R)-pantothenate biosynthesis in Ceratobasidium theobromae

Class: Cofactor biosynthesis. Proteins placed by automatic annotation (unreviewed entries).

Sub-pathway: (R)-pantoate from 3-methyl-2-oxobutanoate
Step 1 of 2: 3-methyl-2-oxobutanoate hydroxymethyltransferase (EC 2.1.2.11). Genes: CTheo_2737 (A0A5N5QQ76)
  (6R)-5,10-methylene-5,6,7,8-tetrahydrofolate + 3-methyl-2-oxobutanoate + H2O = 2-dehydropantoate + (6S)-5,6,7,8-tetrahydrofolate [RHEA:11824]

Sub-pathway: (R)-pantothenate from (R)-pantoate and beta-alanine
Step 1 of 1: pantoate--beta-alanine ligase (AMP-forming) (EC 6.3.2.1). Genes: CTheo_4308 (A0A5N5QL26)
  (R)-pantoate + beta-alanine + ATP = (R)-pantothenate + AMP + diphosphate + H(+) [RHEA:10912]
